Organism: Trifolium pratense
Source: MapMan bin assignment (PLAZA 5.0)

Auxin efflux transporter (13):
TPR.G1439 TPR.G16073 TPR.G2539 TPR.G25606 TPR.G30357 TPR.G33294 TPR.G36901 TPR.G38277 TPR.G4290 TPR.G5390 TPR.G5419 TPR.G5430 TPR.G8634

Auxin transporter (12):
TPR.G13723, TPR.G13738, TPR.G22686, TPR.G24309, TPR.G25319, TPR.G33147, TPR.G33744, TPR.G33883, TPR.G35827, TPR.G35957, TPR.G38263, TPR.G4887

MapMan bin: Solute transport > carrier-mediated transport > BART superfamily > AEC family
Identifier: 24.2.5.2
Parent bin: Solute transport > carrier-mediated transport > BART superfamily
Child terms with annotated genes: Solute transport > carrier-mediated transport > BART superfamily > AEC family > auxin efflux transporter (PIN) (13); Solute transport > carrier-mediated transport > BART superfamily > AEC family > auxin transporter (PILS) (12)
